# D-Amino acid metabolism - Neoundibacterium parvum
KEGG pathway upv00470
Organism: Neoundibacterium parvum (Prokaryotes > Bacteria > Betaproteobacteria > Neoundibacterium)
Derived from the reference map by orthology, which does not show that the pathway is active here.
Class: Metabolism > Metabolism of other amino acids

## Hydroxyproline degradation, trans-4-hydroxy-L-proline => 2-oxoglutarate (module M00948, partly present)
1) Hydroxyproline <=> cis-4-Hydroxy-D-proline (R03296, EC 5.1.1.8). Catalysed by 4-hydroxyproline epimerase: EJN92_05405.
2) cis-4-Hydroxy-D-proline => 1-Pyrroline-4-hydroxy-2-carboxylate. cis-4-Hydroxy-D-proline + Acceptor <=> 1-Pyrroline-4-hydroxy-2-carboxylate + Reduced acceptor (R11428, EC 1.5.99.-). Catalysed by D-hydroxyproline dehydrogenase subunit beta: EJN92_05410; D-hydroxyproline dehydrogenase subunit alpha: EJN92_05420; D-hydroxyproline dehydrogenase subunit gamma: EJN92_05415.
3) 1-Pyrroline-4-hydroxy-2-carboxylate => 2,5-Dioxopentanoate. 1-Pyrroline-4-hydroxy-2-carboxylate + H2O <=> 2,5-Dioxopentanoate + Ammonia (R02280, EC 3.5.4.22). Catalysed by 1-pyrroline-4-hydroxy-2-carboxylate deaminase: EJN92_05450.
4) 2,5-Dioxopentanoate => 2-Oxoglutarate. Reaction R00264. No gene is listed for this step.

## Further reactions
* D-Ornithine <=> 5-Amino-2-oxopentanoic acid. D-Ornithine + 2-Oxo acid <=> 5-Amino-2-oxopentanoic acid + D-Amino acid (R02459, EC 2.6.1.21). Catalysed by D-alanine transaminase: EJN92_06040.
* D-Arginine <=> 5-Guanidino-2-oxopentanoate. D-Arginine + 2-Oxo acid <=> 5-Guanidino-2-oxopentanoate + D-Amino acid (R02924, EC 2.6.1.21). Catalysed by D-alanine transaminase: EJN92_06040.
* L-Alanine <=> D-Alanine (R00401, EC 5.1.1.1). Catalysed by alanine racemase: alr (EJN92_13585).
* D-Alanine <=> Pyruvate. D-Alanine + 2-Oxoglutarate <=> Pyruvate + D-Glutamate (R01148, EC 2.6.1.21). Catalysed by D-alanine transaminase: EJN92_06040.
* D-Alanine => D-Alanyl-D-alanine. ATP + 2 D-Alanine <=> ADP + Orthophosphate + D-Alanyl-D-alanine (R01150, EC 6.3.2.4). Catalysed by D-alanine-D-alanine ligase: EJN92_12785.
* D-Alanine <=> Pyruvate. D-Amino acid + Pyruvate <=> 2-Oxo acid + D-Alanine (R01344, EC 2.6.1.21). Catalysed by D-alanine transaminase: EJN92_06040.
* D-Glutamate => UDP-N-acetylmuramoyl-L-alanyl-D-glutamate. ATP + UDP-N-acetylmuramoyl-L-alanine + D-Glutamate <=> ADP + Orthophosphate + UDP-N-acetylmuramoyl-L-alanyl-D-glutamate (R02783, EC 6.3.2.9). Catalysed by UDP-N-acetylmuramoylalanine--D-glutamate ligase: EJN92_12765.
* L-Glutamate <=> D-Glutamate (R00260, EC 5.1.1.3). Catalysed by glutamate racemase: murI (EJN92_01740).
* D-Phenylalanine => Phenylpyruvate. D-Phenylalanine + H2O + Quinone <=> Phenylpyruvate + Ammonia + Hydroquinone (R01374, EC 1.4.5.1). Catalysed by D-amino-acid dehydrogenase: EJN92_01075, EJN92_13590.
* D-Phenylalanine <=> Phenylpyruvate. D-Phenylalanine + 2-Oxoglutarate <=> Phenylpyruvate + D-Glutamate (R01582, EC 2.6.1.21). Catalysed by D-alanine transaminase: EJN92_06040.
* L-Proline <=> D-Proline (R01255, EC 5.1.1.4). Catalysed by proline racemase: EJN92_04885.
* LL-2,6-Diaminoheptanedioate <=> meso-2,6-Diaminoheptanedioate (R02735, EC 5.1.1.7). Catalysed by diaminopimelate epimerase: EJN92_06460.
* meso-2,6-Diaminoheptanedioate => L-Lysine. meso-2,6-Diaminoheptanedioate <=> L-Lysine + CO2 (R00451, EC 4.1.1.20). Catalysed by diaminopimelate decarboxylase: EJN92_10530, EJN92_11630.
* D-Lysine => 6-Amino-2-oxohexanoate. D-Lysine + 2-Oxo acid <=> 6-Amino-2-oxohexanoate + D-Amino acid (R02851, EC 2.6.1.21). Catalysed by D-alanine transaminase: EJN92_06040.
